16S rRNA modification in Candidatus Promineifilum breve Cfx-K

Genome GCF_900066015.1 (Chloroflexota); 10 of 16 orthologous groups present.

- RsmA, 16S rRNA A1518 and A1519 N6-dimethyltransferase RsmA/KsgA/DIM1 (COG0030; EC 2.1.1.182): CFX0092_RS10415 (WP_095043468.1, 293 aa)
  adenosine(1518)/adenosine(1519) in 16S rRNA + 4 S-adenosyl-L-methionine = N(6)-dimethyladenosine(1518)/N(6)-dimethyladenosine(1519) in 16S rRNA + 4 S-adenosyl-L-homocysteine + 4 H(+)
- RsmB, 16S rRNA C967 or C1407 C5-methylase, RsmB/RsmF family (COG0144; EC 2.1.1.176): CFX0092_RS14515 (WP_095044229.1, 483 aa)
  cytidine(967) in 16S rRNA + S-adenosyl-L-methionine = 5-methylcytidine(967) in 16S rRNA + S-adenosyl-L-homocysteine + H(+)
- RsmD, 16S rRNA G966 N2-methylase RsmD (COG0742; EC 2.1.1.171): CFX0092_RS03205 (WP_197699864.1, 185 aa)
  guanosine(966) in 16S rRNA + S-adenosyl-L-methionine = N(2)-methylguanosine(966) in 16S rRNA + S-adenosyl-L-homocysteine + H(+)
- RsmE, 16S rRNA U1498 N3-methylase RsmE (COG1385; EC 2.1.1.193): CFX0092_RS12995 (WP_095043950.1, 244 aa)
  uridine(1498) in 16S rRNA + S-adenosyl-L-methionine = N(3)-methyluridine(1498) in 16S rRNA + S-adenosyl-L-homocysteine + H(+)
- RsmG, 16S rRNA G527 N7-methylase RsmG (COG0357; EC 2.1.1.170): CFX0092_RS03710 (WP_095042235.1, 235 aa)
  guanosine(527) in 16S rRNA + S-adenosyl-L-methionine = N(7)-methylguanosine(527) in 16S rRNA + S-adenosyl-L-homocysteine
- RmsH, 16S rRNA C1402 N4-methylase RsmH (COG0275; EC 2.1.1.199): CFX0092_RS04115 (WP_095042312.1, 324 aa)
  cytidine(1402) in 16S rRNA + S-adenosyl-L-methionine = N(4)-methylcytidine(1402) in 16S rRNA + S-adenosyl-L-homocysteine + H(+)
- RsmI, 16S rRNA C1402 (ribose-2'-O) methylase RsmI (COG0313; EC 2.1.1.198): CFX0092_RS04530 (WP_095042384.1, 222 aa)
  cytidine(1402) in 16S rRNA + S-adenosyl-L-methionine = 2'-O-methylcytidine(1402) in 16S rRNA + S-adenosyl-L-homocysteine + H(+)
- RimM, 16S rRNA maturation factor RimM (COG0806): CFX0092_RS01730 (WP_095041879.1, 196 aa)
- RsuA, 16S rRNA U516 or 23S rRNA U2605 pseudouridylate synthase RsuA (COG1187; EC 5.4.99.19): CFX0092_RS17110 (WP_095044712.1, 272 aa)
  uridine(516) in 16S rRNA = pseudouridine(516) in 16S rRNA
- YbeY, 16S rRNA maturation RNase YbeY (COG0319): CFX0092_RS01785 (WP_095041887.1, 160 aa)
Not found in this genome: RsmC (COG2813), IMP4 (COG2136), Nop10 (COG2260), Tsr3 (COG2042), GAR1 (COG3277), RlmE (COG0293)
